Organism: Microchloropsis gaditana. Proteins placed by automatic annotation (unreviewed entries).

Sub-pathway: glutathione from L-cysteine and L-glutamate
Step 1 of 2: glutamate--cysteine ligase (EC 6.3.2.2). Genes: NGATSA_3014200 (I2CPA3), NGATSA_3025200 (I2CRE2), NGATSA_3035700 (I2CRQ5)
  L-cysteine + L-glutamate + ATP = gamma-L-glutamyl-L-cysteine + ADP + phosphate + H(+) [RHEA:13285]

Pathway: glutathione biosynthesis (sulfur metabolism) in Microchloropsis gaditana.
